Organism: Deinococcus xianganensis. Proteins placed by automatic annotation (unreviewed entries).

Sub-pathway: XMP from IMP
Step 1 of 1: IMP dehydrogenase (EC 1.1.1.205). Genes: guaB (GLX28_10615, A0A6I4YHU4)
  IMP + NAD(+) + H2O = XMP + NADH + H(+) [RHEA:11708]

Pathway: XMP biosynthesis via de novo pathway (purine metabolism) in Deinococcus xianganensis.
